A KEGG organism pathway
Organism: Hipposideros armiger (great roundleaf bat) (Eukaryotes > Animals > Mammals > Chiroptera)
Derived from the reference map by orthology, which does not show that the pathway is active here.

[Interactions and regulation (reference wiring, genes placed by orthology)]
* KRAS activates PIK3CA group (PIK3CA, PIK3CD, PIK3CB, PIK3R3, PIK3R2, PIK3R1), BRAF/RAF1/ARAF and RALGDS.
* BRAF/RAF1/ARAF activates MAP2K1 by phosphorylation.
* MAP2K1 activates MAPK3/MAPK1 and MAPK8/MAPK9/109377948 [JNK] by phosphorylation.
* RALGDS activates RALA/RALB.
* RALA/RALB activates RALBP1 and PLD1/PLD2.
* PLD1/PLD2 activates Phosphatidate.
* RALBP1 inhibits RAC1 group (RAC1, CDC42, RAC2, RAC3).
* Phosphatidylinositol-3,4,5-trisphosphate activates PIK3CA group, ARHGEF6 and AKT2 group (AKT2, AKT1, AKT3, 109385878 [AKT]).
* ARHGEF6 activates RAC1/RAC2/RAC3.
* RAC1/RAC2/RAC3 activates NFKB1/RELA.
* AKT2 group activates CHUK/IKBKB/IKBKG by phosphorylation.
* AKT2 group inhibits BAD and CASP9 by phosphorylation.
* BAD inhibits BCL2L1/109373362 [BCL2L1].
* CHUK/IKBKB/IKBKG activates NFKB1/RELA.
* TGFA activates EGFR.
* EGFR binds ERBB2.
* EGF activates EGFR.
* The complex of ERBB2 + EGFR activates JAK1.
* The complex of ERBB2 + EGFR acts indirectly on PIK3CA group.
* PIK3CA group activates Phosphatidylinositol-3,4,5-trisphosphate.
* AKT2 group activates BCL2L1/109373362 [BCL2L1].
* AKT2 group acts indirectly on NFKB1/RELA.
* AKT2 group activates MTOR by phosphorylation.
* MTOR activates RPS6KB1/RPS6KB2.
* NFKB1/RELA induces expression of VEGFA.
* JAK1 activates STAT3 and STAT1 by phosphorylation.
* STAT1 induces expression of VEGFA.
* STAT3 induces expression of VEGFA.
* 109374675 [CDKN2A] dissociates from CDK4/CDK6 (missing interaction).
* CDK4/CDK6 binds CCND1.
* TP53 has lost its interaction with CDKN1A, GADD45G/GADD45A/GADD45B, BAX, BAK1, DDB2 and POLK.
* The complex of CDK4/CDK6 + CCND1 phosphorylates RB1.
* RB1 dissociates from E2F1/E2F2/E2F3.
* TGFB1/TGFB2/TGFB3 activates the complex of TGFBR1 + TGFBR2.
* The complex of TGFBR1 + TGFBR2 activates SMAD2/SMAD3 by phosphorylation.
* SMAD2/SMAD3 binds SMAD4.
* TGFBR1 binds TGFBR2.
* BRCA2 binds RAD51.

[Genes]
* PLD1 (109371666): phospholipase D1 [K01115; EC 3.1.4.4]
* NFKB1 (109372541): nuclear factor NF-kappa-B p105 subunit isoform X1 [K02580]
* PIK3CA (109372681): phosphatidylinositol 4,5-bisphosphate 3-kinase catalytic subunit alpha isoform isoform X1 [K00922; EC 2.7.1.153]
* 109373362: bcl-2-like protein 1 isoform X1 [K04570]
* SMAD4 (109373579): mothers against decapentaplegic homolog 4 [K04501]
* CDK6 (109373596): cyclin-dependent kinase 6 isoform X1 [K02091; EC 2.7.11.22]
* PIK3R3 (109373811): phosphatidylinositol 3-kinase regulatory subunit gamma isoform X1 [K02649]
* GADD45G (109374090): growth arrest and DNA damage-inducible protein GADD45 gamma [K04402]
* 109374675: cyclin-dependent kinase inhibitor 2A [K06621]
* AKT2 (109374859): RAC-beta serine/threonine-protein kinase [K04456; EC 2.7.11.1]
* ARAF (109376563): serine/threonine-protein kinase A-Raf [K08845; EC 2.7.11.1]
* TGFB1 (109376590): transforming growth factor beta-1 [K13375]
* E2F1 (109377242): transcription factor E2F1 [K17454]
* IKBKG (109377344): NF-kappa-B essential modulator isoform X1 [K07210]
* 109377948: mitogen-activated protein kinase 10 [K04440; EC 2.7.11.24]
* EGF (109379436): pro-epidermal growth factor [K04357]
* CHUK (109379632): inhibitor of nuclear factor kappa-B kinase subunit alpha isoform X1 [K04467; EC 2.7.11.10]
* RPS6KB1 (109379764): ribosomal protein S6 kinase beta-1 isoform X1 [K04688; EC 2.7.11.1]
* RAC1 (109380150): ras-related C3 botulinum toxin substrate 1 [K04392]
* ERBB2 (109380800): receptor tyrosine-protein kinase erbB-2 isoform X1 [K05083; EC 2.7.10.1]
* AKT1 (109381083): RAC-alpha serine/threonine-protein kinase [K04456; EC 2.7.11.1]
* TGFB2 (109381205): transforming growth factor beta-2 isoform X1 [K13376]
* PIK3CD (109381238): phosphatidylinositol 4,5-bisphosphate 3-kinase catalytic subunit delta isoform [K00922; EC 2.7.1.153]
* MTOR (109381262): serine/threonine-protein kinase mTOR [K07203; EC 2.7.11.1]
* CASP9 (109381302): caspase-9 isoform X1 [K04399; EC 3.4.22.62]
* TGFB3 (109381619): transforming growth factor beta-3 isoform X1 [K13377]
* E2F3 (109381623): transcription factor E2F3 isoform X1 [K06620]
* POLK (109381899): DNA polymerase kappa [K03511; EC 2.7.7.7]
* RALGDS (109382359): ral guanine nucleotide dissociation stimulator [K08732]
* PIK3R2 (109382484): phosphatidylinositol 3-kinase regulatory subunit beta [K02649]
* VEGFA (109382864): vascular endothelial growth factor A [K05448]
* RAD51 (109384082): DNA repair protein RAD51 homolog 1 isoform X1 [K04482]
* RPS6KB2 (109384219): ribosomal protein S6 kinase beta-2 isoform X1 [K04688; EC 2.7.11.1]
* BAD (109384256): bcl2-associated agonist of cell death [K02158]
* RELA (109384322): transcription factor p65 isoform X1 [K04735]
* BCL2L1 (109384429): bcl-2-like protein 1 isoform X1 [K04570]
* RAF1 (109384548): RAF proto-oncogene serine/threonine-protein kinase isoform X1 [K04366; EC 2.7.11.1]
* GADD45A (109384926): growth arrest and DNA damage-inducible protein GADD45 alpha [K04402]
* JAK1 (109384938): tyrosine-protein kinase JAK1 [K11217; EC 2.7.10.2]
* SMAD3 (109385242): mothers against decapentaplegic homolog 3 [K23605]
* MAP2K1 (109385252): dual specificity mitogen-activated protein kinase kinase 1 isoform X1 [K04368; EC 2.7.12.2]
* AKT3 (109385353): RAC-gamma serine/threonine-protein kinase isoform X1 [K04456; EC 2.7.11.1]
* TGFA (109385384): protransforming growth factor alpha isoform X1 [K08774]
* MAPK3 (109385803): mitogen-activated protein kinase 3 isoform X1 [K04371; EC 2.7.11.24]
* 109385878: RAC-beta serine/threonine-protein kinase-like isoform X1 [K04456; EC 2.7.11.1]
* IKBKB (109386279): inhibitor of nuclear factor kappa-B kinase subunit beta isoform X1 [K07209; EC 2.7.11.10]
* TGFBR1 (109386421): TGF-beta receptor type-1 [K04674; EC 2.7.11.30]
* RALBP1 (109386609): ralA-binding protein 1 [K08773]
* E2F2 (109386699): transcription factor E2F2 isoform X1 [K09389]
* RB1 (109387138): retinoblastoma-associated protein [K06618]
* BRCA2 (109388018): breast cancer type 2 susceptibility protein isoform X1 [K08775]
* SMAD2 (109388212): mothers against decapentaplegic homolog 2 isoform X1 [K04500]
* EGFR (109388365): epidermal growth factor receptor isoform X1 [K04361; EC 2.7.10.1]
* RALA (109388814): ras-related protein Ral-A [K07834]
* KRAS (109389264): GTPase KRas isoform X1 [K07827]
* CCND1 (109389297): G1/S-specific cyclin-D1 isoform X1 [K04503]
* DDB2 (109390202): DNA damage-binding protein 2 [K10140]
* GADD45B (109390584): growth arrest and DNA damage-inducible protein GADD45 beta [K04402]
* CDK4 (109390747): cyclin-dependent kinase 4 isoform X1 [K02089; EC 2.7.11.22]
* BAX (109391068): apoptosis regulator BAX [K02159]
* MAPK8 (109392215): mitogen-activated protein kinase 8 isoform X1 [K04440; EC 2.7.11.24]
* BAK1 (109392454): bcl-2 homologous antagonist/killer isoform X1 [K14021]
* MAPK9 (109392748): mitogen-activated protein kinase 9 [K04440; EC 2.7.11.24]
* RAC3 (109393041): ras-related C3 botulinum toxin substrate 3 isoform X1 [K07861]
* STAT1 (109393276): signal transducer and activator of transcription 1-alpha/beta [K11220]
* PIK3CB (109394108): phosphatidylinositol 4,5-bisphosphate 3-kinase catalytic subunit beta isoform [K00922; EC 2.7.1.153]
* TGFBR2 (109394441): TGF-beta receptor type-2 [K04388; EC 2.7.11.30]
* RAC2 (109394502): ras-related C3 botulinum toxin substrate 2 [K07860]
* TP53 (109394672): cellular tumor antigen p53 isoform X1 [K04451]
* PLD2 (109394696): phospholipase D2 isoform X1 [K01115; EC 3.1.4.4]
* MAPK1 (109394900): mitogen-activated protein kinase 1 [K04371; EC 2.7.11.24]
* BRAF (109395605): serine/threonine-protein kinase B-raf isoform X1 [K04365; EC 2.7.11.1]
* STAT3 (109395763): signal transducer and activator of transcription 3 isoform X1 [K04692]
* PIK3R1 (109395865): phosphatidylinositol 3-kinase regulatory subunit alpha isoform X1 [K02649]
* CDKN1A (109395991): cyclin-dependent kinase inhibitor 1 [K06625]
* ARHGEF6 (109396173): rho guanine nucleotide exchange factor 6 isoform X1 [K05729]
* RALB (109396687): ras-related protein Ral-B [K07835]
* CDC42 (109396744): cell division control protein 42 homolog isoform X1 [K04393]

[Compounds on the reference map, across all species]
Phosphatidate; Phosphatidylinositol-3,4,5-trisphosphate

Name of this pathway: Pancreatic cancer - Hipposideros armiger (great roundleaf bat)
KEGG pathway hai05212
Class: Human Diseases > Cancer: specific types

Infiltrating ductal adenocarcinoma is the most common malignancy of the pancreas. When most investigators use the term 'pancreatic cancer' they are referring to pancreatic ductal adenocarcinoma (PDA). Normal duct epithelium progresses to infiltrating cancer through a series of histologically defined precursors (PanINs). The overexpression of HER-2/neu and activating point mutations in the K-ras gene occur early, inactivation of the p16 gene at an intermediate stage, and the inactivation of p53, SMAD4, and BRCA2 occur relatively late. Activated K-ras engages multiple effector pathways. Although EGF receptors are conventionally regarded as upstream activators of RAS proteins, they can also act as RAS signal transducers via RAS-induced autocrine activation of the EGFR family ligands. Moreover, PDA shows extensive genomic instability and aneuploidy. Telomere attrition and mutations in p53 and BRCA2 are likely to contribute to these phenotypes. Inactivation of the SMAD4 tumour suppressor gene leads to loss of the inhibitory influence of the transforming growth factor-beta signalling pathway.

[Diseases]
* Pancreatic cancer (H00019)

[Related pathways]
* MAPK signaling pathway; ErbB signaling pathway; Cell cycle; p53 signaling pathway; PI3K-Akt signaling pathway; Apoptosis; TGF-beta signaling pathway; VEGF signaling pathway; JAK-STAT signaling pathway
